Glycogen metabolism in Reinekea blandensis MED297

Class: Glycan biosynthesis. Proteins placed by automatic annotation (unreviewed entries).

Other members. Genes: MED297_14215 (A4BGM9)
